# Cell cycle organisation > cell cycle control > regulation > regulatory kinase (WEE1)

Organism: Prasinoderma coloniale
Source: MapMan bin assignment (PLAZA 5.0)

Genes assigned to this bin (2):
- PRCOL_00001413
- PRCOL_00003559

Identifier: 13.1.2.4
Parent bin: Cell cycle organisation > cell cycle control > regulation
